A KEGG organism pathway
Organism: Pantoea eucalypti (Prokaryotes > Bacteria > Enterobacteria > Pantoea)
Genes are placed on KEGG's reference pathway by orthology. The organism may not use every step.

Genes
- EE896_15030: beta-galactosidase [K01190; EC 3.2.1.23]
- EE896_16915: family 20 glycosylhydrolase [K12373; EC 3.2.1.52]

The pathway described above: Other glycan degradation - Pantoea eucalypti
KEGG pathway pey00511
Class: Metabolism > Glycan biosynthesis and metabolism
